Organism: Utricularia gibba
Source: MapMan bin assignment (PLAZA 5.0)

Genes assigned to this bin (4):
unitig_748.g8315 unitig_32.g10835 unitig_32.g11715 unitig_21.g20337

MapMan bin: Phytohormone action > ethylene > perception and signal transduction > receptor protein (ETR/ERS)
Identifier: 11.5.2.1
Parent bin: Phytohormone action > ethylene > perception and signal transduction
